Organism: Phenylobacterium hankyongense. Proteins placed by automatic annotation (unreviewed entries).

Sub-pathway: XMP from IMP
Step 1 of 1: IMP dehydrogenase (EC 1.1.1.205). Genes: guaB (DJ021_16645, A0A328B291)
  IMP + NAD(+) + H2O = XMP + NADH + H(+) [RHEA:11708]

Pathway: XMP biosynthesis via de novo pathway (purine metabolism) in Phenylobacterium hankyongense.
